A KEGG organism pathway
Organism: Chania multitudinisentens (Prokaryotes > Bacteria > Enterobacteria > Chania)
Projected from a reference pathway through KEGG orthologs, so not all of it need apply to this organism.

Interactions and regulation (reference wiring, genes placed by orthology):
- Key: -> activation, -| inhibition, => induced expression, =| repressed expression, --- binding, -+- dissociation, ..> indirect effect, -/- lost interaction, ... state change.
- Z042_04300 [ptsI] -> Z042_04295 [ptsH] (phosphorylation)
- Z042_04295 [ptsH] -> the complex of Z042_04305 [crr] + Z042_23495 [ptsG]; Z042_19735 [nagE]; the complex of Z042_10855 [malX]/Z042_24580 [malX] + Z042_04305 [crr]; Z042_07775 [scrA]; Z042_12660 [bglF]; Z042_04305 [crr]; the complex of Z042_15955 [treB] + Z042_04305 [crr]; the complex of murP + Z042_04305 [crr]; the complex of Z042_04050 [celB]/Z042_10130 [celB] + Z042_04045 [celA]/Z042_10125 [celA] + Z042_04055 [celC]/Z042_10135 [celC]; Z042_12195 [mtlA]; the complex of Z042_22770 [manZ] + Z042_08245 [manY]/Z042_22775 [manY] + Z042_08255 [manXa]/Z042_22780 [manX]; the complex of Z042_10775 [agaV] + Z042_10785 [agaE] + Z042_10780 [agaW] + Z042_10790 [agaF]; Z042_10790 [agaF]; the complex of srlE + Z042_04830 [srlB] + srlA; the complex of Z042_08440 [ulaA]/Z042_13695 [ulaA]/Z042_19485 [ulaA] + cmtB/Z042_08450 [ulaC] + Z042_08445 [ulaB]/Z042_13690 [ulaB]; Z042_25060 [ptsG] (phosphorylation)
- The complex of Z042_04305 [crr] + Z042_23495 [ptsG] is linked to D-Glucose 6-phosphate (relation type not given)
- The complex of Z042_22770 [manZ] + Z042_08245 [manY]/Z042_22775 [manY] + Z042_08255 [manXa]/Z042_22780 [manX] is linked to D-Mannose 6-phosphate (relation type not given)
- Z042_25060 [ptsG] is linked to D-Glucose 6-phosphate (relation type not given)
- Z042_19735 [nagE] is linked to N-Acetyl-D-glucosamine 6-phosphate (relation type not given)
- The complex of Z042_10855 [malX]/Z042_24580 [malX] + Z042_04305 [crr] is linked to Maltose 6'-phosphate/D-Glucose 6-phosphate (relation type not given)
- Z042_12660 [bglF] is linked to Arbutin 6-phosphate/Salicin 6-phosphate (relation type not given)
- Z042_07775 [scrA] is linked to Sucrose 6-phosphate (relation type not given)
- Z042_04305 [crr] is linked to Arbutin 6-phosphate/Salicin 6-phosphate/6-Phospho-beta-D-glucosyl-(1,4)-D-glucose (relation type not given)
- Z042_10790 [agaF] is linked to D-Galactosamine 6-phosphate (relation type not given)
- The complex of Z042_10775 [agaV] + Z042_10785 [agaE] + Z042_10780 [agaW] + Z042_10790 [agaF] is linked to N-Acetyl-D-galactosamine 6-phosphate (relation type not given)
- The complex of murP + Z042_04305 [crr] is linked to N-Acetylmuramic acid 6-phosphate (relation type not given)
- The complex of Z042_15955 [treB] + Z042_04305 [crr] is linked to alpha,alpha'-Trehalose 6-phosphate (relation type not given)
- The complex of srlE + Z042_04830 [srlB] + srlA is linked to Sorbitol 6-phosphate (relation type not given)
- Z042_12195 [mtlA] is linked to D-Mannitol 1-phosphate (relation type not given)
- The complex of Z042_08440 [ulaA]/Z042_13695 [ulaA]/Z042_19485 [ulaA] + cmtB/Z042_08450 [ulaC] + Z042_08445 [ulaB]/Z042_13690 [ulaB] is linked to L-Ascorbate 6-phosphate (relation type not given)
- The complex of Z042_04050 [celB]/Z042_10130 [celB] + Z042_04045 [celA]/Z042_10125 [celA] + Z042_04055 [celC]/Z042_10135 [celC] is linked to N,N'-Diacetylchitobiose 6'-phosphate/6-Phospho-beta-D-glucosyl-(1,4)-D-glucose (relation type not given)
- Z042_04300 [ptsI] -> Z042_02995 [fruB]/Z042_04295 [ptsH] (phosphorylation)
- Z042_02995 [fruB]/Z042_04295 [ptsH] -> Z042_02985 [fruA] group (Z042_02985 [fruA], Z042_13725 [fruA], Z042_13720 [fruAb], Z042_13715 [fruB]) (phosphorylation)
- D-Glucose is linked to the complex of Z042_04305 [crr] + Z042_23495 [ptsG] (relation type not given)
- D-Mannose is linked to the complex of Z042_22770 [manZ] + Z042_08245 [manY]/Z042_22775 [manY] + Z042_08255 [manXa]/Z042_22780 [manX] (relation type not given)
- fruK is linked to beta-D-Fructose 1,6-bisphosphate (relation type not given)
- N-Acetyl-D-glucosamine is linked to Z042_19735 [nagE] (relation type not given)
- Maltose/D-Glucose is linked to the complex of Z042_10855 [malX]/Z042_24580 [malX] + Z042_04305 [crr] (relation type not given)
- D-Glucose/D-Glucoside is linked to Z042_25060 [ptsG] (relation type not given)
- Z042_06185 [ptsP] -> Z042_09165 [ptsO] (phosphorylation)
- Z042_09165 [ptsO] -> Z042_09155 [ptsN] (phosphorylation)
- Sucrose is linked to Z042_07775 [scrA] (relation type not given)
- Arbutin/Salicin is linked to Z042_12660 [bglF] (relation type not given)
- Arbutin/Salicin/Cellobiose is linked to Z042_04305 [crr] (relation type not given)
- N-Acetyl-D-galactosamine is linked to the complex of Z042_10775 [agaV] + Z042_10785 [agaE] + Z042_10780 [agaW] + Z042_10790 [agaF] (relation type not given)
- D-Galactosamine is linked to Z042_10790 [agaF] (relation type not given)
- Nitrogen is linked to Z042_09155 [ptsN] (relation type not given)
- alpha,alpha-Trehalose is linked to the complex of Z042_15955 [treB] + Z042_04305 [crr] (relation type not given)
- N-Acetylmuramate is linked to the complex of murP + Z042_04305 [crr] (relation type not given)
- D-Sorbitol is linked to the complex of srlE + Z042_04830 [srlB] + srlA (relation type not given)
- Mannitol is linked to Z042_12195 [mtlA] (relation type not given)
- Ascorbate is linked to the complex of Z042_08440 [ulaA]/Z042_13695 [ulaA]/Z042_19485 [ulaA] + cmtB/Z042_08450 [ulaC] + Z042_08445 [ulaB]/Z042_13690 [ulaB] (relation type not given)
- Cellobiose/Chitobiose is linked to the complex of Z042_04050 [celB]/Z042_10130 [celB] + Z042_04045 [celA]/Z042_10125 [celA] + Z042_04055 [celC]/Z042_10135 [celC] (relation type not given)

Genes:
- Z042_04300: phosphoenolpyruvate-protein phosphotransferase [K08483; EC 2.7.3.9]
- Z042_04295: PTS sugar transporter [K02784]
- Z042_25060: PTS glucose transporter subunit IIB [K20118; EC 2.7.1.199]
- Z042_04305: PTS system glucose-specific transporter subunit IIA [K02777; EC 2.7.1.-]
- Z042_23495: PTS glucose-specific subunit IIBC [K02779; EC 2.7.1.199]
- Z042_19735: PTS N-acetyl glucosamine transporter subunits IIABC [K02804; EC 2.7.1.193]
- Z042_10855: PTS trehalose transporter subunit IIC [K02791; EC 2.7.1.199, 2.7.1.208]
- Z042_24580: bifunctional PTS system maltose and glucose-specific transporter subunits IICB [K02791; EC 2.7.1.199, 2.7.1.208]
- Z042_07775: PTS sugar transporter subunit IIA [K02810; EC 2.7.1.211]
- Z042_12660: PTS beta-glucoside transporter subunit IIABC [K02757; EC 2.7.1.-]
- Z042_03895: PTS system alpha-glucoside-specific transporter subunit IICB [K02750; EC 2.7.1.208, 2.7.1.-]
- Z042_15955: PTS system trehalose(maltose)-specific transporter subunits IIBC [K02819; EC 2.7.1.201]
- murP (Z042_11580): PTS system N-acetylmuramic acid transporter subunits IIBC [K11192; EC 2.7.1.192]
- Z042_12195: PTS system mannitol-specific transporter subunit IICBA [K02800; EC 2.7.1.197]
- Z042_04055: molecular chaperone TorD [K02759; EC 2.7.1.196, 2.7.1.205]
- Z042_10135: hypothetical protein [K02759; EC 2.7.1.196, 2.7.1.205]
- Z042_04045: cytochrome C biogenesis protein CcmE [K02760; EC 2.7.1.196, 2.7.1.205]
- Z042_10125: PTS cellobiose transporter subunit IIB [K02760; EC 2.7.1.196, 2.7.1.205]
- Z042_04050: hypothetical protein [K02761]
- Z042_10130: cytochrome C biogenesis protein CcmF [K02761]
- Z042_08255: PTS fructose transporter subunit IIA [K02793; EC 2.7.1.191]
- Z042_22780: PTS mannose transporter subunit IIAB [K02794; EC 2.7.1.191]
- Z042_08245: PTS sorbose transporter subunit IIC [K02795]
- Z042_22775: PTS mannose transporter subunit IIC [K02795]
- Z042_22770: PTS mannose transporter subunit IID [K02796]
- Z042_10790: hypothetical protein [K02744; EC 2.7.1.-]
- Z042_10775: PTS system N-acetylgalactosamine-specific transporter subunit IIB [K02745; EC 2.7.1.-]
- Z042_10780: PTS system N-acetylgalactosamine-specific transporter subunit IIC [K02746]
- Z042_10785: PTS system N-acetylgalactosamine-specific transporter subunit IID [K02747]
- Z042_04830: PTS system glucitol/sorbitol-specific transporter subunit IIA [K02781; EC 2.7.1.198]
- srlE (Z042_04825): PTS system glucitol/sorbitol-specific transporter subunit IIB [K02782; EC 2.7.1.198]
- srlA (Z042_04820): PTS system glucitol/sorbitol-specific transporter subunit IIC [K02783]
- Z042_08450: PTS sugar transporter subunit IIA [K02821; EC 2.7.1.194]
- cmtB (Z042_13685): PTS system mannitol-specific transporter subunit IIA [K02821; EC 2.7.1.194]
- Z042_08445: PTS ascorbate transporter subunit IIB [K02822; EC 2.7.1.194]
- Z042_13690: PTS ascorbate transporter subunit IIB [K02822; EC 2.7.1.194]
- Z042_08440: PTS ascorbate transporter subunit IIC [K03475]
- Z042_13695: PTS beta-glucoside transporter subunit IIBC [K03475]
- Z042_19485: membrane protein [K03475]
- Z042_02995: bifunctional PTS system fructose-specific transporter subunit IIA/HPr protein [K11183; EC 2.7.1.202]
- Z042_02985: PTS system fructose-specific transporter subunits IIBC [K02770; EC 2.7.1.202]
- Z042_13725: PTS fructose transporter subunit IIC [K02770; EC 2.7.1.202]
- Z042_13720: PTS fructose transporter subunit IIB [K02769; EC 2.7.1.202]
- Z042_13715: FrvA [K02768; EC 2.7.1.202]
- fruK (Z042_02990): 1-phosphofructokinase [K00882; EC 2.7.1.56]
- Z042_06185: phosphoenolpyruvate-protein phosphotransferase [K08484; EC 2.7.3.9]
- Z042_09165: phosphohistidinoprotein-hexose phosphotransferase [K08485]
- Z042_09155: PTS system nitrogen regulatory protein IIA(Ntr) [K02806; EC 2.7.1.-]

This pathway is Phosphotransferase system (PTS) - Chania multitudinisentens.
KEGG pathway sfo02060
Class: Environmental Information Processing > Membrane transport

The phosphoenolpyruvate (PEP)-dependent phosphotransferase system (PTS) is a major mechanism used by bacteria for uptake of carbohydrates, particularly hexoses, hexitols, and disaccharides, where the source of energy is from PEP. The PTS consists of two general components, enzyme I (EI) and histidine phosphocarrier protein (HPr), and of membrane-bound sugar specific permeases (enzymes II). Each enzyme II (EII) complex consists of one or two hydrophobic integral membrane domains (domains C and D) and two hydrophilic domains (domains A and B). EII complexes may exist as distinct proteins or as a single multidomain protein. The PTS catalyzes the uptake of carbohydrates and their conversion into their respective phosphoesters during transport. There are four successive phosphoryl transfers in the PTS. Initial autophosphorylation of EI, using PEP as a substrate, is followed by transfer of the phosphoryl group from EI to HPr. EIIA catalyzes the self-phosphoryl transfer from HPr after which the phosphoryl group is transferred to histidine or cysteine residues of EIIB. The sugar is transported through the membrane-bound EIIC and is phosphorylated by the appropriate sugar-specific EIIB.
